Dimethylallyl diphosphate biosynthesis in Caldichromatium japonicum

Class: Isoprenoid biosynthesis. Proteins placed by automatic annotation (unreviewed entries).

Sub-pathway: dimethylallyl diphosphate from (2E)-4-hydroxy-3-methylbutenyl diphosphate
Step 1 of 1: 4-hydroxy-3-methylbut-2-enyl diphosphate reductase (EC 1.17.7.4). Genes: ispH (GWK36_01185, A0A6G7VAF6)
  dimethylallyl diphosphate + 2 oxidized [2Fe-2S]-[ferredoxin] + H2O = (2E)-4-hydroxy-3-methylbut-2-enyl diphosphate + 2 reduced [2Fe-2S]-[ferredoxin] + 2 H(+) [RHEA:24825]
  isopentenyl diphosphate + 2 oxidized [2Fe-2S]-[ferredoxin] + H2O = (2E)-4-hydroxy-3-methylbut-2-enyl diphosphate + 2 reduced [2Fe-2S]-[ferredoxin] + 2 H(+) [RHEA:24488]

Sub-pathway: dimethylallyl diphosphate from isopentenyl diphosphate
Step 1 of 1: isopentenyl-diphosphate Delta-isomerase (EC 5.3.3.2). Genes: idi (GWK36_12590, A0A6G7VFK1)
  isopentenyl diphosphate = dimethylallyl diphosphate [RHEA:23284]
